Organism: Camptotheca acuminata
Source: CacuminataCyc enzyme list, placed on PMN pathways by enzyme name (computationally predicted pathway/genome database)

Steps:
1. α-D-glucose 6-phosphate <=> β-D-fructofuranose 6-phosphate (EC 5.3.1.9)
   enzyme: glucose-6-phosphate isomerase, encoded by CACGENE07766, CACGENE08275, CACGENE01158
2. β-D-fructofuranose 6-phosphate <=> D-mannopyranose 6-phosphate (EC 5.3.1.8)
   enzyme: mannose-6-phosphate isomerase, encoded by CACGENE05769
3. D-mannopyranose 6-phosphate => α-D-mannose 1-phosphate (EC 5.4.2.8)
   enzyme: phosphomannomutase, encoded by CACGENE12892, CACGENE23784, CACGENE06315, CACGENE06601
4. H+ + α-D-mannose 1-phosphate + GTP => GDP-α-D-mannose + diphosphate (EC 2.7.7.13)
   enzyme: mannose-1-phosphate guanylyltransferase, encoded by CACGENE10009, CACGENE14559, CACGENE05553, CACGENE05554, CACGENE24962, CACGENE25373

Genes (14): CACGENE07766, CACGENE08275, CACGENE01158, CACGENE05769, CACGENE12892, CACGENE23784, CACGENE06315, CACGENE06601, CACGENE10009, CACGENE14559, CACGENE05553, CACGENE05554, CACGENE24962, CACGENE25373

Pathway name: GDP-mannose biosynthesis

Identifier: PWY-5659
Pathway class: GDP-sugar Biosynthesis
Linked pathways: GDP-α-D-mannose -> GDP-L-fucose biosynthesis I (from GDP-D-mannose)
Evidence in the reference record: experimental

Summary (from the reference record of this pathway):
General Information: Most of the carbon fixed by higher plants is used in the the synthesis of the cell wall. In addition, smaller amounts are also incorporated into a variety of glycosylated molecules, such as glycoproteins, proteoglycans and glycolipids. The enzymes involved in the synthesis of these molecules are known as glycosyltransferases, which utilize nucleoside 5'-diphospho-sugars (also known as or NTP-sugars, sugar nucleotides or nucleotide sugars) as donor substrates. Two of the major points of synthesis of NTP-sugars are the synthesis of UDP-D-glucose and GDP-α-D-mannose, from which most other NTP-sugars are derived. GDP-α-D-mannose is synthesized from α-D-mannose 1-phosphate and GTP by a GDP-mannose pyrophosphorylase. GDP-mannose is a precursor for a number of other GDP-sugars including GDP-L-fucose and GDP-β-L-galactose, the latter being involved in ascorbic acid (vitamin C) biosynthesis (see L-ascorbate biosynthesis I (L-galactose pathway)). Furthermore, GDP-mannose is important for the addition of mannose residues to cell wall molecules [PMID 11226227], as well as a precursor of GDP-fucose (see GDP-L-fucose biosynthesis I (from GDP-D-mannose)), which is used to add fucose residues [PMID 10373113, 11226227].
